A KEGG organism pathway
Organism: Trichechus manatus latirostris (Florida manatee) (Eukaryotes > Animals > Mammals > other Eutheria)
Derived from the reference map by orthology, which does not show that the pathway is active here.

Interactions and regulation (reference wiring, genes placed by orthology)
  GSK3B has lost its interaction with CTNNB1.
  CTNNB1 activates TCF7 group (TCF7, TCF7L1, TCF7L2, LEF1).
  TCF7 group induces expression of BIRC5, MYC and CCND1.
  KRAS activates PIK3CA group (PIK3CA, PIK3CB, PIK3CD, PIK3R2, PIK3R1, PIK3R3), BRAF/RAF1/ARAF and RALGDS group (RALGDS, 101348205 [RALGDS], 101349734 [RALGDS], 101351825 [RALGDS]).
  PIK3CA group activates AKT3/AKT2/AKT1.
  AKT3/AKT2/AKT1 phosphorylates GSK3B, BAD and CASP9.
  BRAF/RAF1/ARAF phosphorylates MAP2K1/MAP2K2.
  MAP2K1/MAP2K2 phosphorylates MAPK3/MAPK1.
  MAPK3/MAPK1 phosphorylates JUN, FOS and MYC.
  MYC induces expression of CCND1.
  FOS induces expression of CCND1.
  JUN induces expression of CCND1.
  RALGDS group activates RALA/RALB.
  RALA/RALB activates RAC1 group (RAC1, RAC2, RAC3, RHOA).
  RAC1 group activates MAPK8/MAPK10/MAPK9.
  The complex of TGFBR1 + TGFBR2 has lost its interaction with SMAD2/SMAD3.
  SMAD2/SMAD3 binds SMAD4.
  CASP3 activates DCC.
  DCC has lost its interaction with the complex of CASP9 + APPL1.
  The complex of CASP9 + APPL1 has lost its interaction with CASP3.
  BAX inhibits BCL2.
  EGF activates EGFR.
  EGFR activates GRB2.
  EGFR indirectly activates PIK3CA group.
  GRB2 activates SOS2/SOS1.
  SOS2/SOS1 activates HRAS/KRAS/NRAS.
  HRAS/KRAS/NRAS activates BRAF/RAF1/ARAF.
  BRAF/RAF1/ARAF activates MAP2K1/MAP2K2 by phosphorylation.
  MAP2K1/MAP2K2 activates MAPK3/MAPK1 by phosphorylation.
  PIK3CA group activates Phosphatidylinositol-3,4,5-trisphosphate.
  Phosphatidylinositol-3,4,5-trisphosphate activates AKT3/AKT2/AKT1.
  AKT3/AKT2/AKT1 activates MTOR.
  MTOR activates RPS6KB2/RPS6KB1.
  PMAIP1 inhibits BCL2.
  BCL2L11 inhibits BCL2.
  BAD inhibits BCL2.
  BBC3 inhibits BCL2.
  TP53 has lost its interaction with CDKN1A, GADD45B/GADD45A/GADD45G, BAX, BAK1, DDB2 and POLK.
  TGFA activates EGFR.
  EREG activates EGFR.
  AREG activates EGFR.

Genes
  PIK3CA (101346849): phosphatidylinositol 4,5-bisphosphate 3-kinase catalytic subunit alpha isoform isoform X1 [K00922; EC 2.7.1.153]
  PIK3CB (101358678): phosphatidylinositol 4,5-bisphosphate 3-kinase catalytic subunit beta isoform isoform X1 [K00922; EC 2.7.1.153]
  PIK3CD (101359658): phosphatidylinositol 4,5-bisphosphate 3-kinase catalytic subunit delta isoform isoform X2 [K00922; EC 2.7.1.153]
  APC (101341158): adenomatosis polyposis coli protein [K02085]
  APC2 (101346660): adenomatosis polyposis coli protein [K02085]
  CTNNB1 (101351897): catenin beta 1 [K02105]
  AXIN1 (101346985): axin 1 [K02157]
  BAD (101352047): Bcl-2-antagonist of cell death [K02158]
  BAX (101356564): apoptosis regulator BAX [K02159]
  BCL2 (101347007): apoptosis regulator Bcl-2 isoform X1 [K02161]
  CASP3 (101354307): caspase-3 isoform X1 [K02187; EC 3.4.22.56]
  TCF7 (101350837): LOW QUALITY PROTEIN: transcription factor 7 [K02620]
  PIK3R2 (101343804): phosphatidylinositol 3-kinase regulatory subunit beta [K02649]
  PIK3R1 (101347746): phosphatidylinositol 3-kinase regulatory subunit alpha isoform X1 [K02649]
  PIK3R3 (101351035): phosphatidylinositol 3-kinase regulatory subunit gamma [K02649]
  HRAS (101342804): GTPase HRas isoform X2 [K02833]
  GSK3B (101349186): glycogen synthase kinase 3 beta [K03083; EC 2.7.11.26]
  SOS2 (101347392): son of sevenless [K03099]
  SOS1 (101359592): son of sevenless [K03099]
  POLK (101359617): DNA polymerase kappa [K03511; EC 2.7.7.7]
  EGF (101355971): epidermal growth factor [K04357]
  EGFR (101356822): epidermal growth factor receptor [K04361; EC 2.7.10.1]
  GRB2 (101359012): growth factor receptor-bound protein 2 [K04364]
  BRAF (101353421): B-Raf proto-oncogene serine/threonine-protein kinase [K04365; EC 2.7.11.1]
  RAF1 (101357840): RAF proto-oncogene serine/threonine-protein kinase [K04366; EC 2.7.11.1]
  MAP2K1 (101343332): mitogen-activated protein kinase kinase 1 [K04368; EC 2.7.12.2]
  MAP2K2 (101341078): mitogen-activated protein kinase kinase 2 [K04369; EC 2.7.12.2]
  MAPK3 (101340589): mitogen-activated protein kinase 1/3 [K04371; EC 2.7.11.24]
  MAPK1 (101358526): mitogen-activated protein kinase 1/3 [K04371; EC 2.7.11.24]
  MYC (101349786): myc proto-oncogene protein [K04377]
  FOS (101357016): proto-oncogene c-Fos [K04379]
  AXIN2 (101347495): axin 2 [K04385]
  TGFBR2 (101354258): TGF-beta receptor type-2 [K04388; EC 2.7.11.30]
  RAC1 (101356054): ras-related C3 botulinum toxin substrate 1 [K04392]
  CASP9 (101355103): caspase 9 [K04399; EC 3.4.22.62]
  GADD45B (101348099): growth arrest and DNA-damage-inducible protein [K04402]
  GADD45A (101353013): growth arrest and DNA-damage-inducible protein [K04402]
  GADD45G (101361119): growth arrest and DNA-damage-inducible protein [K04402]
  MAPK8 (101343546): mitogen-activated protein kinase 8/9/10 (c-Jun N-terminal kinase) [K04440; EC 2.7.11.24]
  MAPK10 (101351734): mitogen-activated protein kinase 8/9/10 (c-Jun N-terminal kinase) [K04440; EC 2.7.11.24]
  MAPK9 (101351967): mitogen-activated protein kinase 8/9/10 (c-Jun N-terminal kinase) [K04440; EC 2.7.11.24]
  JUN (101361653): transcription factor AP-1 [K04448]
  TP53 (101351852): cellular tumor antigen p53 [K04451]
  AKT3 (101350197): RAC serine/threonine-protein kinase [K04456; EC 2.7.11.1]
  AKT2 (101356099): RAC serine/threonine-protein kinase [K04456; EC 2.7.11.1]
  AKT1 (101360493): RAC serine/threonine-protein kinase [K04456; EC 2.7.11.1]
  TCF7L1 (101341696): transcription factor 7-like 1 [K04490]
  TCF7L2 (101345532): transcription factor 7-like 2 isoform X1 [K04491]
  LEF1 (101345125): lymphoid enhancer-binding factor 1 isoform X2 [K04492]
  SMAD2 (101348656): mothers against decapentaplegic homolog 2 isoform X1 [K04500]
  SMAD4 (101358763): mothers against decapentaplegic homolog 4 [K04501]
  CCND1 (101359745): G1/S-specific cyclin-D1 [K04503]
  RHOA (101356840): transforming protein RhoA [K04513]
  TGFBR1 (101359953): TGF-beta receptor type-1 [K04674; EC 2.7.11.30]
  RPS6KB2 (101343535): ribosomal protein S6 kinase beta [K04688; EC 2.7.11.1]
  RPS6KB1 (101354510): ribosomal protein S6 kinase beta [K04688; EC 2.7.11.1]
  CDKN1A (101342008): cyclin-dependent kinase inhibitor 1A [K06625]
  DCC (101359817): deleted in colorectal carcinoma [K06765]
  MTOR (101343808): serine/threonine-protein kinase mTOR [K07203; EC 2.7.11.1]
  KRAS (101347525): GTPase KRas isoform X3 [K07827]
  NRAS (101344230): GTPase NRas isoform X1 [K07828]
  RALA (101354107): ras-related protein Ral-A [K07834]
  RALB (101342129): ras-related protein Ral-B [K07835]
  RAC2 (101355428): Ras-related C3 botulinum toxin substrate 2 [K07860]
  RAC3 (101360313): Ras-related C3 botulinum toxin substrate 3 [K07861]
  BIRC5 (101348672): baculoviral IAP repeat-containing protein 5 [K08731]
  101348205: LOW QUALITY PROTEIN: ral guanine nucleotide dissociation stimulator-like [K08732]
  RALGDS (101348938): ral guanine nucleotide dissociation stimulator isoform X1 [K08732]
  101349734: LOW QUALITY PROTEIN: ral guanine nucleotide dissociation stimulator-like [K08732]
  101351825: ral guanine nucleotide dissociation stimulator-like [K08732]
  APPL1 (101352321): LOW QUALITY PROTEIN: DCC-interacting protein 13-alpha [K08733]
  MLH1 (101347000): DNA mismatch repair protein MLH1 [K08734]
  MSH2 (101346702): DNA mismatch repair protein MSH2 [K08735]
  MSH3 (101358048): DNA mismatch repair protein MSH3 [K08736]
  MSH6 (101345932): DNA mismatch repair protein MSH6 [K08737]
  101340375: cytochrome c [K08738]
  101351271: cytochrome c-like [K08738]
  101354940: LOW QUALITY PROTEIN: cytochrome c-like [K08738]
  101355182: LOW QUALITY PROTEIN: cytochrome c, testis-specific-like [K08738]
  TGFA (101355918): transforming growth factor, alpha [K08774]
  ARAF (101351589): A-Raf proto-oncogene serine/threonine-protein kinase [K08845; EC 2.7.11.1]
  AREG (101356196): amphiregulin [K09782]
  EREG (101346158): epiregulin [K09784]
  PMAIP1 (101345213): phorbol-12-myristate-13-acetate-induced protein 1 [K10131]
  BBC3 (101348022): bcl-2-binding component 3 [K10132]
  DDB2 (101349998): DNA damage-binding protein 2 [K10140]
  TGFB1 (101342543): transforming growth factor beta-1 isoform X2 [K13375]
  TGFB2 (101347669): transforming growth factor beta-2 isoform X1 [K13376]
  TGFB3 (101358028): transforming growth factor beta-3 [K13377]
  BAK1 (101341201): bcl-2 homologous antagonist\/killer [K14021]
  BCL2L11 (101352493): bcl-2-like protein 11 isoform X2 [K16341]
  SMAD3 (101344857): mothers against decapentaplegic homolog 3 [K23605]

The pathway described above: Colorectal cancer - Trichechus manatus latirostris (Florida manatee)
KEGG pathway tmu05210
Class: Human Diseases > Cancer: specific types
